FoF1-type ATP synthase in Pusillimonas T7-7

Genome GCF_000209655.1 (Betaproteobacteria); 8 of 12 orthologous groups present.

- AtpA, FoF1-type ATP synthase, alpha subunit (COG0056; EC 7.1.2.2): PT7_RS11890 (WP_013743503.1, 513 aa)
  ATP + H2O + 4 H(+)(in) = ADP + phosphate + 5 H(+)(out)
- AtpD, FoF1-type ATP synthase, beta subunit (COG0055; EC 7.1.2.2): PT7_RS11880 (WP_013743501.1, 473 aa)
  ATP + H2O + 4 H(+)(in) = ADP + phosphate + 5 H(+)(out)
- AtpG, FoF1-type ATP synthase, gamma subunit (COG0224; EC 7.1.2.2): PT7_RS11885 (WP_013743502.1, 303 aa)
  ATP + H2O + 4 H(+)(in) = ADP + phosphate + 5 H(+)(out)
- AtpH, FoF1-type ATP synthase, delta subunit (COG0712; EC 7.1.2.2): PT7_RS11895 (WP_013743504.1, 180 aa)
  ATP + H2O + 4 H(+)(in) = ADP + phosphate + 5 H(+)(out)
- AtpC, FoF1-type ATP synthase, epsilon subunit (COG0355; EC 7.1.2.2): PT7_RS11875 (WP_013743500.1, 141 aa)
  ATP + H2O + 4 H(+)(in) = ADP + phosphate + 5 H(+)(out)
- AtpB, FoF1-type ATP synthase, membrane subunit a (COG0356; EC 7.1.2.2): PT7_RS11910 (WP_013743508.1, 293 aa)
  ATP + H2O + 4 H(+)(in) = ADP + phosphate + 5 H(+)(out)
- AtpF, FoF1-type ATP synthase, membrane subunit b or b' (COG0711; EC 7.1.2.2): PT7_RS11900 (WP_041682721.1, 156 aa)
  ATP + H2O + 4 H(+)(in) = ADP + phosphate + 5 H(+)(out)
- AtpE, FoF1-type ATP synthase, membrane subunit c/Archaeal/vacuolar-type H+-ATPase, subunit K (COG0636; EC 7.1.2.2): PT7_RS11905 (WP_013743507.1, 80 aa)
  ATP + H2O + 4 H(+)(in) = ADP + phosphate + 5 H(+)(out)
Not found in this genome: AtpI (COG3312), AtpZ (COG5336), Atp1 (COG5756), AtpR (COG5757)
